LPS lipid A biosynthesis in Devosia equisanguinis

Class: Bacterial outer membrane biogenesis. Proteins placed by automatic annotation (unreviewed entries).

Member: glucosamine-1-phosphate N-acetyltransferase (EC 2.3.1.157); UDP-N-acetylglucosamine diphosphorylase (EC 2.7.7.23). Genes: glmU (DEVEQU_03533, A0A447IFW1)
  alpha-D-glucosamine 1-phosphate + acetyl-CoA = N-acetyl-alpha-D-glucosamine 1-phosphate + CoA + H(+) [RHEA:13725]
  N-acetyl-alpha-D-glucosamine 1-phosphate + UTP + H(+) = UDP-N-acetyl-alpha-D-glucosamine + diphosphate [RHEA:13509]
Member: UDP-3-O-(3-hydroxymyristoyl)glucosamine N-acyltransferase (EC 2.3.1.191). Genes: lpxD (DEVEQU_03477, A0A3S4GM99)
  a UDP-3-O-[(3R)-3-hydroxyacyl]-alpha-D-glucosamine + a (3R)-hydroxyacyl-[ACP] = a UDP-2-N,3-O-bis[(3R)-3-hydroxyacyl]-alpha-D-glucosamine + holo-[ACP] + H(+) [RHEA:53836]
